Organism: Cryobacterium cryoconiti. Proteins placed by automatic annotation (unreviewed entries).

Other members. Genes: E3T49_08360 (A0A4Y8JUT5)

Pathway: GDP-alpha-D-mannose biosynthesis (nucleotide-sugar biosynthesis) in Cryobacterium cryoconiti.
